Organism: Pseudarthrobacter enclensis. Proteins placed by automatic annotation (unreviewed entries).

Sub-pathway: CO(2) and NH(3) from urea (urease route)
Step 1 of 1: urease (EC 3.5.1.5). Genes: ureB (AS031_11065, A0A0V8IM95), ureC (AS031_11060, A0A0V8IMB9), ureA (AS031_11070, A0A0V8IMC1)
  urea + 2 H2O + H(+) = hydrogencarbonate + 2 NH4(+) [RHEA:20557]

Pathway: urea degradation (nitrogen metabolism) in Pseudarthrobacter enclensis.
